Pathway: Vancomycin resistance - Providencia vermicola
KEGG pathway pvc01502
Organism: Providencia vermicola (Prokaryotes > Bacteria > Enterobacteria > Providencia)
Genes are placed on KEGG's reference pathway by orthology. The organism may not use every step.
Class: Human Diseases > Drug resistance: antimicrobial

Vancomycin (VCM) is a glycopeptide antibiotic agent that inhibits the synthesis of peptidolgycan in the production of bacterial cell walls. It is active in most Gram-positive bacteria and acts by binding to the D-Ala-D-Ala C-terminus of pentapeptide, thus blocking the addition of subunits to the peptidoglycan backbone. The resistance to VCM was first described among enterococci in the late 1980s in Europe. Subsequently, vancomycin-resistant enteococci (VRE) have been observed in many countries. The genes encoding resistance are carried on plasmids that can tranfer themselves from cell to cell and on tranponsons that can jump from plamids to the chromosome. Up to now, at least six resistance operon types are characterized, namely VanA, VanB, VanC, VanD, VanE and VanG. The VanA and VanB operons are detected on plasmids or in the chromosome, whereas the rest are found in the chromosome. In addition, Streptomyces, which is non-pathogenic, non-glycopeptide-producing actinomycete, also shows high-level resistance to VCM. In Streptomyces, novel genes (vanK and vanJ) are characterized with no counterparts found in the resistance clusters of pathogenic bacteria. The expression of vancomycin resistance pathway is induced by the VanS-VanR two component system, and D-Ala-D-Lac or D-Ala-D-Ser dipsipeptides are formed in place of D-Ala-D-Ala dipeptide. Thus, VCM cannot bind to pentadepsipeptide[D-Lac] or pentadepsipeptide[D-Ser]. The D-Ala-D-Lac variation shows high levels of resistance to VCM, especially in VanA type, wheras the D-Ala-D-Ser variation shows low levels of resistance. The modified pepidoglycan can interact with cross-linking enzymes (PBPs), thus cell wall is successfully formed.

[Genes]
- G3341_06000: D-alanine--D-alanine ligase [K01921; EC 6.3.2.4]
- ddlA (G3341_10590): D-alanine--D-alanine ligase [K01921; EC 6.3.2.4]
- alr (G3341_02445): alanine racemase [K01775; EC 5.1.1.1]
- alr (G3341_09735): alanine racemase [K01775; EC 5.1.1.1]
- murF (G3341_05970): UDP-N-acetylmuramoyl-tripeptide--D-alanyl-D-alanine ligase [K01929; EC 6.3.2.10]
- mraY (G3341_05975): phospho-N-acetylmuramoyl-pentapeptide-transferase [K01000; EC 2.7.8.13]
- murG (G3341_05990): undecaprenyldiphospho-muramoylpentapeptide beta-N-acetylglucosaminyltransferase [K02563; EC 2.4.1.227]
